Pathway: Pantothenate and CoA biosynthesis - Rhizobium phaseoli
KEGG pathway rpha00770
Organism: Rhizobium phaseoli (Prokaryotes > Bacteria > Alphaproteobacteria > Rhizobium)
Derived from the reference map by orthology, which does not show that the pathway is active here.
Class: Metabolism > Metabolism of cofactors and vitamins

## Coenzyme A biosynthesis, pantothenate => CoA (module M00120, complete in this genome)
Step 1: Pantothenate => D-4'-Phosphopantothenate. ATP + Pantothenate <=> ADP + D-4'-Phosphopantothenate (R03018, EC 2.7.1.33). Catalysed by type I pantothenate kinase: coaA (AMC79_CH00042).
Step 2: D-4'-Phosphopantothenate => (R)-4'-Phosphopantothenoyl-L-cysteine. CTP + D-4'-Phosphopantothenate + L-Cysteine <=> CMP + Diphosphate + (R)-4'-Phosphopantothenoyl-L-cysteine (R04231, EC 6.3.2.5). Catalysed by phosphopantothenoylcysteine decarboxylase / phosphopantothenate---cysteine ligase: coaBC (AMC79_CH00382).
Step 3: (R)-4'-Phosphopantothenoyl-L-cysteine => Pantetheine 4'-phosphate. (R)-4'-Phosphopantothenoyl-L-cysteine <=> Pantetheine 4'-phosphate + CO2 (R03269, EC 4.1.1.36). Catalysed by phosphopantothenoylcysteine decarboxylase / phosphopantothenate---cysteine ligase: coaBC.
Step 4: Pantetheine 4'-phosphate <=> Dephospho-CoA. ATP + Pantetheine 4'-phosphate <=> Diphosphate + Dephospho-CoA (R03035, EC 2.7.7.3). Catalysed by pantetheine-phosphate adenylyltransferase: coaD (AMC79_CH02239).
Step 5: Dephospho-CoA => CoA. ATP + Dephospho-CoA <=> ADP + CoA (R00130, EC 2.7.1.24). Catalysed by dephospho-CoA kinase: coaE (AMC79_CH00004).

## Pyrimidine degradation, uracil => beta-alanine, thymine => 3-aminoisobutanoate (module M00046, complete in this genome)
Step 1: Uracil <=> 5,6-Dihydrouracil. 5,6-Dihydrouracil + NAD+ <=> Uracil + NADH + H+ (R00977, EC 1.3.1.1). Catalysed by dihydropyrimidine dehydrogenase (NAD+) subunit PreT: preT (AMC79_CH03444); dihydropyrimidine dehydrogenase (NAD+) subunit PreA: preA (AMC79_CH03445).
Step 2: 5,6-Dihydrouracil => 3-Ureidopropionate. 5,6-Dihydrouracil + H2O <=> 3-Ureidopropionate (R02269, EC 3.5.2.2). Catalysed by dihydropyrimidinase: dht (AMC79_CH03454).
Step 3: 3-Ureidopropionate => beta-Alanine. 3-Ureidopropionate + H2O <=> beta-Alanine + CO2 + Ammonia (R00905, EC 3.5.1.6). Catalysed by beta-ureidopropionase / N-carbamoyl-L-amino-acid hydrolase: amaB-2 (AMC79_CH03453), AMC79_CH00391, amaB-1 (AMC79_CH02284).
Step 4: New starting compound: Thymine => (R)-5,6-Dihydrothymine. (R)-5,6-Dihydrothymine + NAD+ <=> Thymine + NADH + H+ (R11026, EC 1.3.1.1). Catalysed by dihydropyrimidine dehydrogenase (NAD+) subunit PreT: preT; dihydropyrimidine dehydrogenase (NAD+) subunit PreA: preA.
Step 5: (R)-5,6-Dihydrothymine => (R)-3-Ureidoisobutyrate. (R)-5,6-Dihydrothymine + H2O <=> (R)-3-Ureidoisobutyrate (R03055, EC 3.5.2.2). Catalysed by dihydropyrimidinase: dht.
Step 6: (R)-3-Ureidoisobutyrate => (R)-3-Amino-2-methylpropanoate. (R)-3-Ureidoisobutyrate + H2O <=> (R)-3-Amino-2-methylpropanoate + CO2 + Ammonia (R04666, EC 3.5.1.6). Catalysed by beta-ureidopropionase / N-carbamoyl-L-amino-acid hydrolase: amaB-2, AMC79_CH00391, amaB-1.

## Pantothenate biosynthesis, valine/L-aspartate => pantothenate (module M00119, partly present)
Step 1: L-Valine <=> 3-Methyl-2-oxobutanoic acid. L-Valine + 2-Oxoglutarate <=> 3-Methyl-2-oxobutanoic acid + L-Glutamate (R01214, EC 2.6.1.42). Catalysed by branched-chain amino acid aminotransferase: AMC79_CH01238, ilvE (AMC79_CH02887).
Step 2: 3-Methyl-2-oxobutanoic acid => 2-Dehydropantoate. 5,10-Methylenetetrahydrofolate + 3-Methyl-2-oxobutanoic acid + H2O <=> Tetrahydrofolate + 2-Dehydropantoate (R01226, EC 2.1.2.11). Catalysed by 3-methyl-2-oxobutanoate hydroxymethyltransferase: panB (AMC79_PD00006), AMC79_PB00375.
Step 3: 2-Dehydropantoate <=> (R)-Pantoate. Reaction R02472. No gene is listed for this step.
Step 4: New starting compound: L-Aspartate => beta-Alanine. Reaction R00489. No gene is listed for this step.
Step 5: (R)-Pantoate + beta-Alanine => Pantothenate. ATP + (R)-Pantoate + beta-Alanine <=> AMP + Diphosphate + Pantothenate (R02473, EC 6.3.2.1). Catalysed by pantoate--beta-alanine ligase: panC (AMC79_PD00005).

## Further reactions
* 3-Aminopropanal => beta-Alanine. 3-Aminopropanal + NAD+ + H2O <=> beta-Alanine + NADH + H+ (R00904, EC 1.2.1.3). Catalysed by aldehyde dehydrogenase (NAD+): AMC79_PD00574.
* Pantetheine 4'-phosphate <=> Dephospho-CoA. Dephospho-CoA + H2O <=> Pantetheine 4'-phosphate + AMP (R03036, EC 3.6.1.9). Catalysed by nucleoside triphosphate diphosphatase: mazG (AMC79_CH02147).
* CoA + Apo-[acyl-carrier protein] => Acyl-carrier protein + Adenosine 3',5'-bisphosphate. CoA + Apo-[acyl-carrier protein] <=> Adenosine 3',5'-bisphosphate + Acyl-carrier protein (R01625, EC 2.7.8.7, 2.7.8.-). Catalysed by holo-[acyl-carrier protein] synthase: acpS (AMC79_CH01414); 4'-phosphopantetheinyl transferase: AMC79_PD00671.
* Pyruvate => (S)-2-Acetolactate. (S)-2-Acetolactate + CO2 <=> 2 Pyruvate (R00226, EC 2.2.1.6). Catalysed by acetolactate synthase I/II/III large subunit: AMC79_CH03045, AMC79_PD00501, ilvI (AMC79_CH02945); acetolactate synthase I/III small subunit: ilvH (AMC79_CH02944).
* (S)-2-Acetolactate => (R)-2,3-Dihydroxy-3-methylbutanoate. (R)-2,3-Dihydroxy-3-methylbutanoate + NADP+ <=> (S)-2-Acetolactate + NADPH + H+ (R04439, EC 1.1.1.86). Catalysed by ketol-acid reductoisomerase: ilvC (AMC79_CH02897).
* (R)-2,3-Dihydroxy-3-methylbutanoate => 3-Methyl-2-oxobutanoic acid. (R)-2,3-Dihydroxy-3-methylbutanoate <=> 3-Methyl-2-oxobutanoic acid + H2O (R04441, EC 4.2.1.9). Catalysed by dihydroxy-acid dehydratase: ilvD-1 (AMC79_CH01751).
* Pantetheine => Pantetheine 4'-phosphate. ATP + Pantetheine <=> ADP + Pantetheine 4'-phosphate (R02971, EC 2.7.1.33). Catalysed by type I pantothenate kinase: coaA.
* N-((R)-Pantothenoyl)-L-cysteine => (R)-4'-Phosphopantothenoyl-L-cysteine. ATP + N-((R)-Pantothenoyl)-L-cysteine <=> ADP + (R)-4'-Phosphopantothenoyl-L-cysteine (R04391, EC 2.7.1.33). Catalysed by type I pantothenate kinase: coaA.

## Modules complete in this genome
* Valine/isoleucine biosynthesis, pyruvate => valine / 2-oxobutanoate => isoleucine (M00019)
* Pyrimidine degradation, uracil => beta-alanine, thymine => 3-aminoisobutanoate (M00046)
* Coenzyme A biosynthesis, pantothenate => CoA (M00120)
